Pathway: Novobiocin biosynthesis - Methanosarcina siciliae C2J
KEGG pathway msj00401
Organism: Methanosarcina siciliae C2J (Prokaryotes > Archaea > Methanobacteriota > Methanosarcina)
Projected from a reference pathway through KEGG orthologs, so not all of it need apply to this organism.
Class: Metabolism > Biosynthesis of other secondary metabolites

Reactions
L-Tyrosine <=> 3-(4-Hydroxyphenyl)pyruvate. L-Tyrosine + 2-Oxoglutarate <=> 3-(4-Hydroxyphenyl)pyruvate + L-Glutamate (R00734, EC 2.6.1.1, 2.6.1.9). Catalysed by aspartate aminotransferase: MSSAC_1391, MSSAC_2173; histidinol-phosphate aminotransferase: MSSAC_0096.
Prephenate => 3-(4-Hydroxyphenyl)pyruvate. Prephenate + NAD+ <=> 3-(4-Hydroxyphenyl)pyruvate + CO2 + NADH + H+ (R01728, EC 1.3.1.12). Catalysed by prephenate dehydrogenase: MSSAC_0058.
